# Galactose metabolism - Sulfurimonas denitrificans
KEGG pathway tdn00052
Organism: Sulfurimonas denitrificans (Prokaryotes > Bacteria > Campylobacterota > Sulfurimonas)
Genes are placed on KEGG's reference pathway by orthology. The organism may not use every step.
Class: Metabolism > Carbohydrate metabolism

## Reactions
* D-Tagatose 6-phosphate <=> D-Tagatose 1,6-bisphosphate. D-Tagatose 6-phosphate + ATP <=> D-Tagatose 1,6-bisphosphate + ADP (R03236, EC 2.7.1.11). Catalysed by 6-phosphofructokinase 1: Suden_0549.
* D-Tagatose 6-phosphate <=> D-Tagatose 1,6-bisphosphate. CTP + D-Tagatose 6-phosphate <=> CDP + D-Tagatose 1,6-bisphosphate (R03237, EC 2.7.1.11). Catalysed by 6-phosphofructokinase 1: Suden_0549.
* D-Tagatose 6-phosphate <=> D-Tagatose 1,6-bisphosphate. UTP + D-Tagatose 6-phosphate <=> UDP + D-Tagatose 1,6-bisphosphate (R03238, EC 2.7.1.11). Catalysed by 6-phosphofructokinase 1: Suden_0549.
* D-Tagatose 6-phosphate <=> D-Tagatose 1,6-bisphosphate. ITP + D-Tagatose 6-phosphate <=> IDP + D-Tagatose 1,6-bisphosphate (R03239, EC 2.7.1.11). Catalysed by 6-phosphofructokinase 1: Suden_0549.
* D-Glucose 1-phosphate <=> UDP-glucose. UTP + D-Glucose 1-phosphate <=> Diphosphate + UDP-glucose (R00289, EC 2.7.7.9). Catalysed by UTP--glucose-1-phosphate uridylyltransferase: Suden_1473.
* D-Glucose 1-phosphate <=> alpha-D-Glucose 6-phosphate (R00959, EC 5.4.2.2). Catalysed by phosphomannomutase / phosphoglucomutase: Suden_0623.
